Organism: Xenorhabdus thuongxuanensis. Proteins placed by automatic annotation (unreviewed entries).

Sub-pathway: N-formimidoyl-L-glutamate from L-histidine
Step 1 of 3: histidine ammonia-lyase (EC 4.3.1.3). Genes: hutH (Xentx_00340, A0A1Q5U869)
  L-histidine = trans-urocanate + NH4(+) [RHEA:21232]
Step 2 of 3: urocanate hydratase (EC 4.2.1.49). Genes: hutU (Xentx_00339, A0A1Q5U891)
  4-imidazolone-5-propanoate = trans-urocanate + H2O [RHEA:13101]
Step 3 of 3: imidazolonepropionase (EC 3.5.2.7). Genes: hutI (Xentx_00336, A0A1Q5U861)
  4-imidazolone-5-propanoate + H2O = N-formimidoyl-L-glutamate [RHEA:23660]

Sub-pathway: L-glutamate from N-formimidoyl-L-glutamate (hydrolase route)
Step 1 of 1: formimidoylglutamase (EC 3.5.3.8). Genes: hutG (Xentx_00337, A0A1Q5U853)
  N-formimidoyl-L-glutamate + H2O = formamide + L-glutamate [RHEA:22492]

Pathway: L-histidine degradation into L-glutamate (amino-acid degradation) in Xenorhabdus thuongxuanensis.
